Organism: Gluconobacter aidae. Proteins placed by automatic annotation (unreviewed entries).

Sub-pathway: chorismate from D-erythrose 4-phosphate and phosphoenolpyruvate
Step 2 of 7: 3-dehydroquinate synthase (EC 4.2.3.4); shikimate kinase (EC 2.7.1.71). Genes: aroB (GFJ39_07035, A0A7X1SRE2)
  7-phospho-2-dehydro-3-deoxy-D-arabino-heptonate = 3-dehydroquinate + phosphate [RHEA:21968]
  shikimate + ATP = 3-phosphoshikimate + ADP + H(+) [RHEA:13121]
Step 3 of 7: 3-dehydroquinate dehydratase (EC 4.2.1.10). Genes: aroQ (GFJ39_08255, A0A7X1SRE3)
  3-dehydroquinate = 3-dehydroshikimate + H2O [RHEA:21096]
Step 4 of 7: shikimate dehydrogenase (NADP(+)) (EC 1.1.1.25). Genes: aroE (GFJ39_02790, A0A7X1SP54), aroE (GFJ39_03130, A0A7X1VM23)
  shikimate + NADP(+) = 3-dehydroshikimate + NADPH + H(+) [RHEA:17737]
Step 6 of 7: 3-phosphoshikimate 1-carboxyvinyltransferase (EC 2.5.1.19). Genes: aroA (GFJ39_03900, A0A7X1SQZ0)
  3-phosphoshikimate + phosphoenolpyruvate = 5-O-(1-carboxyvinyl)-3-phosphoshikimate + phosphate [RHEA:21256]
Step 7 of 7: chorismate synthase (EC 4.2.3.5). Genes: aroC (GFJ39_03285, A0A7X1VMF2)
  5-O-(1-carboxyvinyl)-3-phosphoshikimate = chorismate + phosphate [RHEA:21020]

Pathway: chorismate biosynthesis (metabolic intermediate biosynthesis) in Gluconobacter aidae.
